D-alanine biosynthesis in Elizabethkingia occulta

Class: Amino-acid biosynthesis. Proteins placed by automatic annotation (unreviewed entries).

Sub-pathway: D-alanine from L-alanine
Step 1 of 1: alanine racemase (EC 5.1.1.1). Genes: BAZ10_05150 (A0A1T3MFZ9)
  L-alanine = D-alanine [RHEA:20249]
